Organism: Spiroplasma clarkii. Proteins placed by automatic annotation (unreviewed entries).

Sub-pathway: D-glyceraldehyde 3-phosphate and glycerone phosphate from D-glucose
Step 2 of 4: glucose-6-phosphate isomerase (EC 5.3.1.9). Genes: pgi (SCLAR_v1c03930, A0A1Y0L0P7)
  alpha-D-glucose 6-phosphate = beta-D-fructose 6-phosphate [RHEA:11816]
Step 3 of 4: 6-phosphofructokinase (EC 2.7.1.11). Genes: pfkA (SCLAR_v1c08440, A0A1Y0L228), pfkA (SCLAR_v1c11450, A0A1Y0L281)
  beta-D-fructose 6-phosphate + ATP = beta-D-fructose 1,6-bisphosphate + ADP + H(+) [RHEA:16109]

Sub-pathway: D-glyceraldehyde 3-phosphate from glycerone phosphate
Step 1 of 1: triose-phosphate isomerase (EC 5.3.1.1). Genes: tpiA (SCLAR_v1c11930, A0A1Y0L2C3)
  D-glyceraldehyde 3-phosphate = dihydroxyacetone phosphate [RHEA:18585]

Sub-pathway: pyruvate from D-glyceraldehyde 3-phosphate
Step 2 of 5: phosphoglycerate kinase (EC 2.7.2.3). Genes: pgk (SCLAR_v1c03020, A0A2K8KHB5)
  (2R)-3-phosphoglycerate + ATP = (2R)-3-phospho-glyceroyl phosphate + ADP [RHEA:14801]
Step 3 of 5: phosphoglycerate mutase (2,3-diphosphoglycerate-dependent) (EC 5.4.2.11); phosphoglycerate mutase (2,3-diphosphoglycerate-independent) (EC 5.4.2.12). Genes: pgm (SCLAR_v1c11910, A0A2K8KM34)
  (2R)-2-phosphoglycerate = (2R)-3-phosphoglycerate [RHEA:15901]
Step 4 of 5: phosphopyruvate hydratase (EC 4.2.1.11). Genes: eno (SCLAR_v1c11490, A0A1Y0L319)
  (2R)-2-phosphoglycerate = phosphoenolpyruvate + H2O [RHEA:10164]
Step 5 of 5: pyruvate kinase (EC 2.7.1.40). Genes: pyk (SCLAR_v1c11430, A0A2K8KIC1), pyk (SCLAR_v1c11440, A0A2K8KNR8)
  pyruvate + ATP = phosphoenolpyruvate + ADP + H(+) [RHEA:18157]

Pathway: glycolysis (carbohydrate degradation) in Spiroplasma clarkii.
